Protein biosynthesis > ribosome biogenesis > small ribosomal subunit (SSU) > SSU processome > pre-40S ribosomal subunit nuclear assembly > UtpA module
Brassica rapa, MapMan bin assignment (PLAZA 5.0)

Identifier: 17.1.3.2.1.2
Parent bin: Protein biosynthesis > ribosome biogenesis > small ribosomal subunit (SSU) > SSU processome > pre-40S ribosomal subunit nuclear assembly
Child terms with annotated genes: Protein biosynthesis > ribosome biogenesis > small ribosomal subunit (SSU) > SSU processome > pre-40S ribosomal subunit nuclear assembly > UtpA module > assembly factor (UTP4/PCN) (3); Protein biosynthesis > ribosome biogenesis > small ribosomal subunit (SSU) > SSU processome > pre-40S ribosomal subunit nuclear assembly > UtpA module > assembly factor (UTP10) (2); Protein biosynthesis > ribosome biogenesis > small ribosomal subunit (SSU) > SSU processome > pre-40S ribosomal subunit nuclear assembly > UtpA module > assembly factor (SWA1) (1)

Protein biosynthesis > ribosome biogenesis > small ribosomal subunit (SSU) > SSU processome > pre-40S ribosomal subunit nuclear assembly > UtpA module > assembly factor (UTP4/PCN) (3):
- BraA08t34575Z
- BraA09t39357Z
- BraA03t12004Z

Protein biosynthesis > ribosome biogenesis > small ribosomal subunit (SSU) > SSU processome > pre-40S ribosomal subunit nuclear assembly > UtpA module > assembly factor (UTP10) (2):
- BraA05t22871Z
- BraA03t12653Z

Protein biosynthesis > ribosome biogenesis > small ribosomal subunit (SSU) > SSU processome > pre-40S ribosomal subunit nuclear assembly > UtpA module > assembly factor (SWA1) (1):
- BraA03t09620Z
